Organism: Xanthomonas theicola. Proteins placed by automatic annotation (unreviewed entries).

Sub-pathway: dUMP from dCTP (dUTP route)
Step 1 of 2: dCTP deaminase (EC 3.5.4.13). Genes: dcd (XthCFBP4691_01860, A0A2S6ZL11)
  dCTP + H2O + H(+) = dUTP + NH4(+) [RHEA:22680]
Step 2 of 2: dUTP diphosphatase (EC 3.6.1.23). Genes: dut (XthCFBP4691_10360, A0A2S6ZF31)
  dUTP + H2O = dUMP + diphosphate + H(+) [RHEA:10248]

Pathway: dUMP biosynthesis (pyrimidine metabolism) in Xanthomonas theicola.
